2763061.3 (emmamglass/ProbioticsAndWomensHealth): Fatty acid biosynthesis
Organism: Roseburia lenta
11 reactions and 4 genes.
The model file names no subsystems; reactions are grouped by the subsystem or pathway that their identifiers have in BiGG, VMH, KEGG or MetaCyc, so a group may be only a fragment of its pathway.
Identifiers like csh:Closa_0790 are KEGG genes, often of other species, which seem to stand in for this genome's matching genes.

1. Fatty-Acyl-Acp Hydrolase (N-C8:0), EC 3.1.2.-, 3.1.2.14
   Octanoyl-ACP + H2O ⇌ octanoate + H+ + ACP  (cytosol)
   Genes: csh:Closa_0790

2. Fatty-Acyl-Acp Hydrolase (N-C10:0), EC 3.1.2.-, 3.1.2.14
   Decanoyl-ACP + H2O ⇌ Decanoate + H+ + ACP  (cytosol)
   Genes: csh:Closa_0790

3. 3.1.2.21-RXN, EC 3.1.2.14
   Dodecanoyl-ACP + H2O ⇌ ddca + H+ + ACP  (cytosol)
   Genes: csh:Closa_0790

4. Acyl-Coenzyme A Ligase, EC 6.2.1.3
   Palmitate + ATP + CoA → Palmitoyl-CoA + PPi + AMP + H+  (cytosol)
   Genes: bgm:CAL15_20670

5. (3R)-3-Hydroxypalmitoyl-[acyl-carrier-protein]:NADP+ oxidoreductase, EC 1.1.1.100, 2.3.1.85, 2.3.1.86
   R-3-hydroxypalmitoyl-acyl-carrierprotein- + NADP + 2 H+ ⇌ 3-oxohexadecanoyl-acp + NADPH  (cytosol)
   Genes: bfi:CIY_04030 or bhu:bhn_I0460

6. 3-Oxo-Dodecanoyl-[Acyl-Carrier Protein] Reductase, EC 1.1.1.100, 2.3.1.85, 2.3.1.86
   D-3-Hydroxydodecanoyl-[acp] + NADP ⇌ 3-oxododecanoyl-acp + NADPH  (cytosol)
   Genes: bfi:CIY_04030 or bhu:bhn_I0460

7. (3R)-3-Hydroxydecanoyl-[acyl-carrier-protein]:NADP+ oxidoreductase, EC 1.1.1.100, 2.3.1.85, 2.3.1.86
   (R)-3-Hydroxydecanoyl-[acyl-carrier protein] + NADP ⇌ 3-oxodecanoyl-acp + NADPH + H+  (cytosol)
   Genes: bfi:CIY_04030 or bhu:bhn_I0460

8. (3R)-3-Hydroxybutanoyl-[acyl-carrier protein]:NADP+ oxidoreductase, EC 1.1.1.100, 2.3.1.85, 2.3.1.86
   (R)-3-Hydroxybutanoyl-[acyl-carrier protein] + NADP ⇌ Acetoacetyl-ACP + NADPH  (cytosol)
   Genes: bfi:CIY_04030 or bhu:bhn_I0460

9. 3-Oxo-Meristoyl-[Acyl-Carrier Protein] Reductase, EC 1.1.1.100, 2.3.1.85, 2.3.1.86
   HMA + NADP ⇌ 3-oxotetradecanoyl-acp + NADPH  (cytosol)
   Genes: bfi:CIY_04030 or bhu:bhn_I0460

10. (3R)-3-Hydroxyoctanoyl-[acyl-carrier-protein]:NADP+ oxidoreductase, EC 1.1.1.100, 2.3.1.85, 2.3.1.86
   (R)-3-Hydroxyoctanoyl-[acyl-carrier protein] + NADP ⇌ 3-oxooctanoyl-acp + NADPH + H+  (cytosol)
   Genes: bfi:CIY_04030 or bhu:bhn_I0460

11. 3-Hydroxyhexanoyl-[Acyl-Carrier Protein] Reductase, EC 1.1.1.100, 2.3.1.85, 2.3.1.86
   D-3-Hydroxyhexanoyl-[acp] + NADP ⇌ 3-Oxohexanoyl-[acp] + NADPH  (cytosol)
   Genes: bfi:CIY_04030 or bhu:bhn_I0460